Edwardsiella piscicida LADL99-462

Carbohydrate-active enzymes of this genome, by CAZy family (locus or protein name [GenBank protein]).
Taxonomy ID: 1263550
Lineage: cellular organisms; Bacteria; Pseudomonadati; Pseudomonadota; Gammaproteobacteria; Enterobacterales; Hafniaceae; Edwardsiella
Glycoside Hydrolases (GH) in 34 proteins; GlycosylTransferases (GT) in 44 proteins; Polysaccharide Lyases (PL) in 2 proteins; Carbohydrate Esterases (CE) in 3 proteins; Carbohydrate-Binding Modules (CBM) in 7 proteins

GH1
  AABD68_08315 (AscB) [XIA91501.1]
  AABD68_14670 [XIA89369.1]
GH2
  AABD68_14920 (UidA) [XIA89415.1]
  AABD68_09255 [XIA88378.1]
GH3
  AABD68_00085 [XIA89884.1]
  AABD68_11375 (BglX) [XIA88782.1]
  AABD68_14165 [XIA89277.1]
GH4
  AABD68_09150 [XIA88358.1]
  AABD68_14855 (MelA) [XIA89403.1]
GH8
  AABD68_16520 (BcsZ) [XIA89709.1]
GH13
  AABD68_08030 [XIA91301.1]
GH20
  AABD68_12775 [XIA91528.1]
GH23
  AABD68_02585 (SltY) [XIA91448.1]
  AABD68_07570 [XIA91211.1]
  AABD68_03720 (MltF) [XIA90528.1]
  AABD68_01195 (MltC) [XIA90072.1]
  AABD68_04325 [XIA90634.1]
  AABD68_13020 [XIA89076.1]
  AABD68_03920 [XIA90565.1]
GH23+CBM50+CBM50
  AABD68_13945 (MltD) [XIA89246.1]
GH31
  AABD68_14895 [XIA89410.1]
GH33
  AABD68_06030 [XIA90942.1]
GH73
  AABD68_05980 (FlgJ) [XIA90932.1]
GH77
  AABD68_16160 (MalQ) [XIA89641.1]
GH102
  AABD68_03440 (MltA) [XIA90476.1]
GH103
  AABD68_12255 (MltB) [XIA88949.1]
GH105
  AABD68_12355 [XIA88969.1]
GH108
  AABD68_11985 [XIA88900.1]
  AABD68_07840 [XIA91265.1]
GH154
  AABD68_12340 [XIA88966.1]
GH186
  AABD68_05595 [XIA90865.1]
GT2
  AABD68_09235 [XIA88374.1]
  AABD68_06260 (ArnC) [XIA90982.1]
  AABD68_09270 [XIA88381.1]
  AABD68_16530 (BcsA) [XIA89711.1]
  AABD68_05765 [XIA90898.1]
  AABD68_04075 [XIA90587.1]
  AABD68_05600 (MdoH) [XIA90866.1]
  AABD68_00200 [XIA89906.1]
  AABD68_05775 [XIA90900.1]
  AABD68_09320 [XIA88391.1]
GT4
  AABD68_05790 [XIA90903.1]
  AABD68_00215 [XIA89909.1]
  AABD68_00240 [XIA89914.1]
  AABD68_00235 [XIA89913.1]
  AABD68_09330 [XIA88392.1]
  AABD68_00210 [XIA89908.1]
  AABD68_00230 [XIA89912.1]
  AABD68_05785 [XIA90902.1]
  AABD68_05780 [XIA90901.1]
GT5
  AABD68_16185 (GlgA) [XIA89646.1]
GT9
  AABD68_00220 (RfaQ) [XIA89910.1]
  AABD68_00255 (RfaF) [XIA89917.1]
  AABD68_00250 (RfaC) [XIA89916.1]
GT19
  AABD68_03610 (LpxB) [XIA90508.1]
GT25
  AABD68_10900 [XIA88690.1]
GT26
  AABD68_00410 (WecG) [XIA89947.1]
GT28
  AABD68_03060 (MurG) [XIA90408.1]
GT30
  AABD68_00205 (WaaA) [XIA89907.1]
GT35
  AABD68_13130 [XIA89097.1]
  AABD68_16155 (MalP) [XIA89640.1]
  AABD68_16190 (GlgP) [XIA91554.1]
GT51
  AABD68_02530 (MtgA) [XIA90316.1]
  AABD68_15980 (MrcA) [XIA89607.1]
  AABD68_03335 (MrcB) [XIA90459.1]
GT52
  AABD68_05820 [XIA90908.1]
GT56
  AABD68_00400 [XIA89945.1]
GT73
  AABD68_11365 [XIA88780.1]
GT83
  AABD68_06275 (ArnT) [XIA90985.1]
GT119
  AABD68_03055 (FtsW) [XIA91453.1]
  AABD68_12965 (MrdB) [XIA89065.1]
GT120
  AABD68_00405 (WzyE) [XIA89946.1]
GT121
  AABD68_00245 [XIA89915.1]
GT134
  AABD68_05770 (WzY) [XIA90899.1]
GTnc
  AABD68_05690 [XIA90883.1]
PL8
  AABD68_14420 [XIA89324.1]
  AABD68_14425 [XIA89325.1]
CE9
  AABD68_12805 (NagA) [XIA89040.1]
  AABD68_12360 (NagA) [XIA88970.1]
CE11
  AABD68_03090 (LpxC) [XIA90414.1]
CBM34+GH13
  AABD68_04625 (MalZ) [XIA90690.1]
CBM48+GH13
  AABD68_16175 (GlgX) [XIA89644.1]
  AABD68_16170 (GlgB) [XIA89643.1]
CBM50
  AABD68_01615 (AmiB) [XIA91440.1]
  AABD68_14220 (NlpD) [XIA91537.1]
  AABD68_06930 (MepM) [XIA91099.1]